Lipopolysaccharide biosynthesis in Sulfuricaulis limicola

Class: Bacterial outer membrane biogenesis. Proteins placed by automatic annotation (unreviewed entries).

Member: 3-deoxy-8-phosphooctulonate synthase (EC 2.5.1.55). Genes: kdsA (SCL_1548, A0A1B4XGD3)
  D-arabinose 5-phosphate + phosphoenolpyruvate + H2O = 3-deoxy-alpha-D-manno-2-octulosonate-8-phosphate + phosphate [RHEA:14053]
